DTTP biosynthesis in Halomonas binhaiensis

Class: Pyrimidine metabolism. Proteins placed by automatic annotation (unreviewed entries).

Member: thymidylate synthase (EC 2.1.1.45). Genes: thyA (E4T21_04400, A0A5C1NKL7)
  dUMP + (6R)-5,10-methylene-5,6,7,8-tetrahydrofolate = 7,8-dihydrofolate + dTMP [RHEA:12104]
